# Base excision repair - Affinundibacterium cyanobacteriorum
KEGG pathway ucy03410
Organism: Affinundibacterium cyanobacteriorum (Prokaryotes > Bacteria > Betaproteobacteria > Affinundibacterium)
Projected from a reference pathway through KEGG orthologs, so not all of it need apply to this organism.
Only part of this genome's gene assignments is listed here.
Class: Genetic Information Processing > Replication and repair

[Genes]
* ligA (RF679_09145): DNA ligase (NAD+) [K01972; EC 6.5.1.2]
* polA (RF679_14580): DNA polymerase I [K02335; EC 2.7.7.7]
* mutY (RF679_04180): A/G-specific adenine glycosylase [K03575; EC 3.2.2.31]
* recJ (RF679_09340): single-stranded-DNA-specific exonuclease [K07462; EC 3.1.-.-]
* mutM (RF679_04165): formamidopyrimidine-DNA glycosylase [K10563; EC 3.2.2.23, 4.2.99.18]
* nth (RF679_10270): endonuclease III [K10773; EC 3.2.2.-, 4.2.99.18]
